Organism: Fuscovulum blasticum DSM 2131. Proteins placed by automatic annotation (unreviewed entries).

Sub-pathway: UDP-alpha-D-glucuronate from UDP-alpha-D-glucose
Step 1 of 1: UDP-glucose 6-dehydrogenase (EC 1.1.1.22). Genes: C5F44_11265 (A0A2T4J7M7)
  UDP-alpha-D-glucose + 2 NAD(+) + H2O = UDP-alpha-D-glucuronate + 2 NADH + 3 H(+) [RHEA:23596]

Pathway: UDP-alpha-D-glucuronate biosynthesis (nucleotide-sugar biosynthesis) in Fuscovulum blasticum DSM 2131.
